Organism: Oryza brachyantha
Source: MapMan bin assignment (PLAZA 5.0)

Genes assigned to this bin (1):
- LOC102717653 (eukaryotic translation initiation factor 3 subunit B-like)

MapMan bin: Protein biosynthesis > translation initiation > Pre-Initiation Complex (PIC) module > eIF3 mRNA-to-PIC binding complex > component eIF3b
Identifier: 17.4.1.3.2
Parent bin: Protein biosynthesis > translation initiation > Pre-Initiation Complex (PIC) module > eIF3 mRNA-to-PIC binding complex
